# Spmip10
Organism: Mus musculus (translated from human by orthology)
Evidence: text mining, prediction, high-throughput screens or automatic expansion of pathway diagrams; not curated as such by hand
Identifier: Q9D9I1
Protein name: Sperm-associated microtubule inner protein 10

Text-mined or predicted regulation:
Transcription factors without a cited paper, each regulates transcription of Spmip10: Cebpa, Ctcf, Foxa1, Gata2, Hnf4a, Sox2, Stat1, Tfap2c, Tp53 [PAZAR, DoRothEA confidence D]